# Coenzyme metabolism > iron-sulfur cluster assembly machinery > cytosolic CIA system > assembly phase > scaffold protein (NBP35)

Organism: Aegilops tauschii
Source: MapMan bin assignment (PLAZA 5.0)

Genes assigned to this bin (1):
- AET6Gv20562900

Identifier: 7.11.3.1.2
Parent bin: Coenzyme metabolism > iron-sulfur cluster assembly machinery > cytosolic CIA system > assembly phase
